# Protein homeostasis > ubiquitin-proteasome system > ubiquitin-fold protein conjugation > ubiquitin conjugation (ubiquitylation) > ubiquitin-conjugating E2 protein (UBC)

Organism: Setaria italica
Source: MapMan bin assignment (PLAZA 5.0)

Genes assigned to this bin (16):
Seita.3G148200, Seita.9G236200, Seita.5G131600, Seita.2G173600, Seita.4G189200, Seita.4G042200, Seita.2G044500, Seita.9G540300, Seita.3G320300, Seita.4G189400, Seita.3G405200, Seita.9G060400, Seita.9G139400, Seita.9G428900, Seita.5G436600, Seita.5G266700

Identifier: 19.2.2.1.3
Parent bin: Protein homeostasis > ubiquitin-proteasome system > ubiquitin-fold protein conjugation > ubiquitin conjugation (ubiquitylation)
